Organism: Arabis alpina
Source: PlantRegMap
Method: promoter motif matches that lie in conserved elements or pass the FunTFBS conservation filter

Targets with a functional binding site (FunTFBS) (5):
AALP_AAs39140U000600 AALP_AA6G045700 AALP_AA3G286800 AALP_AA8G125600 MED4

Targets with a motif in a conserved element (30):
AALP_AA7G144600, AALP_AA2G077800, AALP_AA2G181600, AALP_AA8G220500, AALP_AA4G165800, AALP_AAs47067U000200, AALP_AA6G197500, AALP_AA2G120500, AALP_AA2G169100, AALP_AA8G305300, AALP_AA2G253000, AALP_AA4G222000, AALP_AA7G122700, AALP_AA2G177800, AALP_AA6G277400, AALP_AA2G177700, AALP_AA2G181500, AALP_AA7G115800, AALP_AA7G091700, AALP_AAs72841U000300, AALP_AA5G129200, AALP_AA8G043900, AALP_AA8G414900, AALP_AA1G262800, AALP_AA8G241100,
AALP_AA6G303700, AALP_AA5G057100, AALP_AA2G171000, AALP_AA5G067700, AALP_AA8G442600

Regulon: AALP_AA1G147900 targets
